Protein glycosylation in Loxia curvirostra

Class: Protein modification. Proteins placed by automatic annotation (unreviewed entries).

Member: alpha-1,3-mannosyl-glycoprotein 2-beta-N-acetylglucosaminyltransferase (EC 2.4.1.101). Genes: Mgat1 (LOXCUR_R15419, A0A7K7IC30)
  N(4)-(alpha-D-Man-(1->3)-[alpha-D-Man-(1->3)-[alpha-D-Man-(1->6)]-alpha-D-Man-(1->6)]-beta-D-Man-(1->4)-beta-D-GlcNAc-(1->4)-beta-D-GlcNAc)-L-asparaginyl-[protein] (N-glucan mannose isomer 5A1,2) + UDP-N-acetyl-alpha-D-glucosamine = N(4)-{beta-D-GlcNAc-(1->2)-alpha-D-Man-(1->3)-[alpha-D-Man-(1->3)-[alpha-D-Man-(1->6)]-alpha-D-Man-(1->6)]-beta-D-Man-(1->4)-beta-D-GlcNAc-(1->4)-beta-D-GlcNAc}-L-asparaginyl-[protein] + UDP + H(+) [RHEA:11456]
Member: D-ribitol-5-phosphate cytidylyltransferase (EC 2.7.7.40). Genes: Ispd (LOXCUR_R08466, A0A7K7JAC7)
  D-ribitol 5-phosphate + CTP + H(+) = CDP-L-ribitol + diphosphate [RHEA:12456]
  D-ribose 5-phosphate + CTP + H(+) = CDP-D-ribose + diphosphate [RHEA:53872]
  D-ribulose 5-phosphate + CTP + H(+) = CDP-D-ribulose + diphosphate [RHEA:53612]
Member: glycoprotein 6-alpha-L-fucosyltransferase (EC 2.4.1.68). Genes: Fut8 (LOXCUR_R10622, A0A7K7IZ52)
  N(4)-{beta-D-GlcNAc-(1->2)-alpha-D-Man-(1->3)-[beta-D-GlcNAc-(1->2)-alpha-D-Man-(1->6)]-beta-D-Man-(1->4)-beta-D-GlcNAc-(1->4)-beta-D-GlcNAc}-L-asparaginyl-[protein] + GDP-beta-L-fucose = an N(4)-{beta-D-GlcNAc-(1->2)-alpha-D-Man-(1->3)-[beta-D-GlcNAc-(1->2)-alpha-D-Man-(1->6)]-beta-D-Man-(1->4)-beta-D-GlcNAc-(1->4)-[alpha-L-Fuc-(1->6)]-beta-D-GlcNAc}-L-asparaginyl-[protein] + GDP + H(+) [RHEA:12985]
Member: UDP-N-acetylglucosamine--dolichyl-phosphate N-acetylglucosaminephosphotransferase (EC 2.7.8.15). Genes: Dpagt1 (LOXCUR_R11531, A0A7K7I5N4)
  a di-trans,poly-cis-dolichyl phosphate + UDP-N-acetyl-alpha-D-glucosamine = an N-acetyl-alpha-D-glucosaminyl-diphospho-di-trans,poly-cis-dolichol + UMP [RHEA:13289]
Member: dolichyldiphosphatase (EC 3.6.1.43). Genes: Dolpp1 (LOXCUR_R00277, A0A7K7ISR6)
  a di-trans,poly-cis-dolichyl diphosphate + H2O = a di-trans,poly-cis-dolichyl phosphate + phosphate + H(+) [RHEA:14385]
Member: xylosylprotein 4-beta-galactosyltransferase (EC 2.4.1.133). Genes: B4galt7 (LOXCUR_R05206, A0A7K7J834)
  3-O-(beta-D-xylosyl)-L-seryl-[protein] + UDP-alpha-D-galactose = 3-O-(beta-D-galactosyl-(1->4)-beta-D-xylosyl)-L-seryl-[protein] + UDP + H(+) [RHEA:15297]
Member: N-acetylgalactosaminide beta-1,3-galactosyltransferase (EC 2.4.1.122). Genes: C1galt1 (LOXCUR_R10206, A0A7K7JBG6)
  an N-acetyl-alpha-D-galactosaminyl derivative + UDP-alpha-D-galactose = a beta-D-galactosyl-(1->3)-N-acetyl-alpha-D-galactosaminyl derivative + UDP + H(+) [RHEA:15621]
Member: alpha-1,6-mannosyl-glycoprotein 6-beta-N-acetylglucosaminyltransferase (EC 2.4.1.155). Genes: Mgat5b (LOXCUR_R05625, A0A7K7IKJ5), Mgat5 (LOXCUR_R12943, A0A7K7J370)
  N(4)-{beta-D-GlcNAc-(1->2)-[beta-D-GlcNAc-(1->4)]-alpha-D-Man-(1->3)-[beta-D-GlcNAc-(1->2)-alpha-D-Man-(1->6)]-beta-D-Man-(1->4)-beta-D-GlcNAc-(1->4)-beta-D-GlcNAc}-L-asparaginyl-[protein] + UDP-N-acetyl-alpha-D-glucosamine = N(4)-{beta-D-GlcNAc-(1->2)-[beta-D-GlcNAc-(1->4)]-alpha-D-Man-(1->3)-[beta-D-GlcNAc-(1->2)-[beta-D-GlcNAc-(1->6)]-alpha-D-Man-(1->6)]-beta-D-Man-(1->4)-beta-D-GlcNAc-(1->4)-beta-D-GlcNAc}-L-asparaginyl-[protein] + UDP + H(+) [RHEA:16921]
Member: N-acetyllactosamine synthase (EC 2.4.1.90). Genes: B4galt4 (LOXCUR_R02071, A0A7K7IAV0), B4galt1 (LOXCUR_R11883, A0A7K7IBK8), B4galt2 (LOXCUR_R07295, A0A7K7IL45)
  N-acetyl-D-glucosamine + UDP-alpha-D-galactose = beta-D-galactosyl-(1->4)-N-acetyl-D-glucosamine + UDP + H(+) [RHEA:17745]
Member: dolichyl-phosphate beta-D-mannosyltransferase (EC 2.4.1.83). Genes: Dpm1 (LOXCUR_R11112, A0A7K7IS72)
  a di-trans,poly-cis-dolichyl phosphate + GDP-alpha-D-mannose = a di-trans,poly-cis-dolichyl beta-D-mannosyl phosphate + GDP [RHEA:21184]
Member: dolichyl-diphosphooligosaccharide--protein glycotransferase (EC 2.4.99.18). Genes: Stt3b (LOXCUR_R14713, A0A7K7I7W8), Stt3a (LOXCUR_R14203, A0A7K7I827)
  a di-trans,poly-cis-dolichyl diphosphooligosaccharide + L-asparaginyl-[protein] = N(4)-(oligosaccharide-(1->4)-N-acetyl-beta-D-glucosaminyl-(1->4)-N-acetyl-beta-D-glucosaminyl)-L-asparaginyl-[protein] + a di-trans,poly-cis-dolichyl diphosphate + H(+) [RHEA:22980]
Member: galactosylgalactosylxylosylprotein 3-beta-glucuronosyltransferase (EC 2.4.1.135). Genes: B3gat1_0 (LOXCUR_R02203, A0A7K7IB32), B3gat3 (LOXCUR_R10949, A0A7K7IHF9), B3gat1_1 (LOXCUR_R05900, A0A7K7IID4), B3gat2 (LOXCUR_R11476, A0A7K7IZL7)
  3-O-(beta-D-galactosyl-(1->3)-beta-D-galactosyl-(1->4)-beta-D-xylosyl)-L-seryl-[protein] + UDP-alpha-D-glucuronate = 3-O-(beta-D-GlcA-(1->3)-beta-D-Gal-(1->3)-beta-D-Gal-(1->4)-beta-D-Xyl)-L-seryl-[protein] + UDP + H(+) [RHEA:24168]
Member: GDP-Man:Man2GlcNAc2-PP-dolichol alpha-1,6-mannosyltransferase (EC 2.4.1.257); GDP-Man:Man1GlcNAc2-PP-dolichol alpha-1,3-mannosyltransferase (EC 2.4.1.132). Genes: Alg2 (LOXCUR_R01081, A0A7K7IPV8)
  an alpha-D-Man-(1->3)-beta-D-Man-(1->4)-beta-D-GlcNAc-(1->4)-alpha-D-GlcNAc-diphospho-di-trans,poly-cis-dolichol + GDP-alpha-D-mannose = an alpha-D-Man-(1->3)-[alpha-D-Man-(1->6)]-beta-D-Man-(1->4)-beta-D-GlcNAc-(1->4)-alpha-D-GlcNAc-diphospho-di-trans,poly-cis-dolichol + GDP + H(+) [RHEA:29519]
  a beta-D-Man-(1->4)-beta-D-GlcNAc-(1->4)-alpha-D-GlcNAc-diphospho-di-trans,poly-cis-dolichol + GDP-alpha-D-mannose = an alpha-D-Man-(1->3)-beta-D-Man-(1->4)-beta-D-GlcNAc-(1->4)-alpha-D-GlcNAc-diphospho-di-trans,poly-cis-dolichol + GDP + H(+) [RHEA:29515]
  a beta-D-Man-(1->4)-beta-D-GlcNAc-(1->4)-alpha-D-GlcNAc-diphospho-di-trans,poly-cis-dolichol + GDP-alpha-D-mannose = an alpha-D-Man-(1->6)-beta-D-Man-(1->4)-beta-D-GlcNAc-(1->4)-alpha-D-GlcNAc-diphospho-di-trans,poly-cis-dolichol + GDP + H(+) [RHEA:79023]
  an alpha-D-Man-(1->6)-beta-D-Man-(1->4)-beta-D-GlcNAc-(1->4)-alpha-D-GlcNAc-diphospho-di-trans,poly-cis-dolichol + GDP-alpha-D-mannose = an alpha-D-Man-(1->3)-[alpha-D-Man-(1->6)]-beta-D-Man-(1->4)-beta-D-GlcNAc-(1->4)-alpha-D-GlcNAc-diphospho-di-trans,poly-cis-dolichol + GDP + H(+) [RHEA:79027]
Member: GDP-Man:Man3GlcNAc2-PP-dolichol alpha-1,2-mannosyltransferase (EC 2.4.1.131). Genes: Alg11 (LOXCUR_R11757, A0A7K7IQU2)
  an alpha-D-Man-(1->3)-[alpha-D-Man-(1->6)]-beta-D-Man-(1->4)-beta-D-GlcNAc-(1->4)-alpha-D-GlcNAc-diphospho-di-trans,poly-cis-dolichol + 2 GDP-alpha-D-mannose = an alpha-D-Man-(1->2)-alpha-D-Man-(1->2)-alpha-D-Man-(1->3)-[alpha-D-Man-(1->6)]-beta-D-Man-(1->4)-beta-D-GlcNAc-(1->4)-alpha-D-GlcNAc-diphospho-di-trans,poly-cis-dolichol + 2 GDP + 2 H(+) [RHEA:29523]
Member: dolichyl-P-Man:Man5GlcNAc2-PP-dolichol alpha-1,3-mannosyltransferase (EC 2.4.1.258). Genes: Alg3 (LOXCUR_R14103, A0A7K7J3A1)
  an alpha-D-Man-(1->2)-alpha-D-Man-(1->2)-alpha-D-Man-(1->3)-[alpha-D-Man-(1->6)]-beta-D-Man-(1->4)-beta-D-GlcNAc-(1->4)-alpha-D-GlcNAc-diphospho-di-trans,poly-cis-dolichol + a di-trans,poly-cis-dolichyl beta-D-mannosyl phosphate = an alpha-D-Man-(1->2)-alpha-D-Man-(1->2)-alpha-D-Man-(1->3)-[alpha-D-Man-(1->3)-alpha-D-Man-(1->6)]-beta-D-Man-(1->4)-beta-D-GlcNAc-(1->4)-alpha-D-GlcNAc-diphospho-di-trans,poly-cis-dolichol + a di-trans,poly-cis-dolichyl phosphate + H(+) [RHEA:29527]
Member: dolichyl-P-Man:Man7GlcNAc2-PP-dolichol alpha-1,6-mannosyltransferase (EC 2.4.1.260). Genes: Alg12 (LOXCUR_R02338, A0A7K7I6B2)
  an alpha-D-Man-(1->2)-alpha-D-Man-(1->2)-alpha-D-Man-(1->3)-[alpha-D-Man-(1->2)-alpha-D-Man-(1->3)-alpha-D-Man-(1->6)]-beta-D-Man-(1->4)-beta-D-GlcNAc-(1->4)-alpha-D-GlcNAc-diphospho-di-trans,poly-cis-dolichol + a di-trans,poly-cis-dolichyl beta-D-mannosyl phosphate = an alpha-D-Man-(1->2)-alpha-D-Man-(1->2)-alpha-D-Man-(1->3)-[alpha-D-Man-(1->2)-alpha-D-Man-(1->3)-[alpha-D-Man-(1->6)]-alpha-D-Man-(1->6)]-beta-D-Man-(1->4)-beta-D-GlcNAc-(1->4)-alpha-D-GlcNAc-diphospho-di-trans,poly-cis-dolichol + a di-trans,poly-cis-dolichyl phosphate + H(+) [RHEA:29535]
Member: dolichyl-P-Glc:Man9GlcNAc2-PP-dolichol alpha-1,3-glucosyltransferase (EC 2.4.1.267). Genes: Alg6 (LOXCUR_R03657, A0A7K7IJC3)
  an alpha-D-Man-(1->2)-alpha-D-Man-(1->2)-alpha-D-Man-(1->3)-[alpha-D-Man-(1->2)-alpha-D-Man-(1->3)-[alpha-D-Man-(1->2)-alpha-D-Man-(1->6)]-alpha-D-Man-(1->6)]-beta-D-Man-(1->4)-beta-D-GlcNAc-(1->4)-alpha-D-GlcNAc-diphospho-di-trans,poly-cis-dolichol + a di-trans,poly-cis-dolichyl beta-D-glucosyl phosphate = an alpha-D-Glc-(1->3)-alpha-D-Man-(1->2)-alpha-D-Man-(1->2)-alpha-D-Man-(1->3)-[alpha-D-Man-(1->2)-alpha-D-Man-(1->3)-[alpha-D-Man-(1->2)-alpha-D-Man-(1->6)]-alpha-D-Man-(1->6)]-beta-D-Man-(1->4)-beta-D-GlcNAc-(1->4)-alpha-D-GlcNAc-diphospho-di-trans,poly-cis-dolichol + a di-trans,poly-cis-dolichyl phosphate + H(+) [RHEA:30635]
Member: glucosylceramide beta-1,4-galactosyltransferase (EC 2.4.1.274). Genes: B4galt6 (LOXCUR_R02970, A0A7K7IDI7), B4galt5 (LOXCUR_R11111, A0A7K7IRM8)
  a beta-D-glucosyl-(1<->1')-N-acylsphing-4-enine + UDP-alpha-D-galactose = a beta-D-Gal-(1->4)-beta-D-Glc-(1<->1)-Cer(d18:1(4E)) + UDP + H(+) [RHEA:31495]
Member: protein O-mannose beta-1,4-N-acetylglucosaminyltransferase (EC 2.4.1.312). Genes: Pomgnt2 (LOXCUR_R14701, A0A7K7I781)
  3-O-(alpha-D-mannosyl)-L-threonyl-[protein] + UDP-N-acetyl-alpha-D-glucosamine = 3-O-(N-acetyl-beta-D-glucosaminyl-(1->4)-alpha-D-mannosyl)-L-threonyl-[protein] + UDP + H(+) [RHEA:37663]
Member: polypeptide N-acetylgalactosaminyltransferase (EC 2.4.1.41). Genes: Galnt10 (LOXCUR_R12338, A0A7K7IEJ1), Galntl6 (LOXCUR_R07017, A0A7K7IUY0), Galnt7 (LOXCUR_R07024, A0A7K7IXE7), Galnt11 (LOXCUR_R02356, A0A7K7J167), Galnt2 (LOXCUR_R08830, A0A7K7J2X0), Galnt3 (LOXCUR_R03800, A0A7K7J4R4), Galnt6 (LOXCUR_R03932, A0A7K7J7B6), Galnt14 (LOXCUR_R06923, A0A7K7JA41)
  L-threonyl-[protein] + UDP-N-acetyl-alpha-D-galactosamine = a 3-O-[N-acetyl-alpha-D-galactosaminyl]-L-threonyl-[protein] + UDP + H(+) [RHEA:52424]
  L-seryl-[protein] + UDP-N-acetyl-alpha-D-galactosamine = a 3-O-[N-acetyl-alpha-D-galactosaminyl]-L-seryl-[protein] + UDP + H(+) [RHEA:23956]
Member: ditrans,polycis-polyprenyl diphosphate synthase [(2E,6E)-farnesyl diphosphate specific] (EC 2.5.1.87). Genes: Nus1 (LOXCUR_R03733, A0A7K7IVL1)
  n isopentenyl diphosphate + (2E,6E)-farnesyl diphosphate = a di-trans,poly-cis-polyprenyl diphosphate + n diphosphate [RHEA:53008]
Member: dolichyl-phosphate-mannose--protein mannosyltransferase (EC 2.4.1.109). Genes: Pomt1 (LOXCUR_R00346, A0A7K7IU25)
  a di-trans,poly-cis-dolichyl beta-D-mannosyl phosphate + L-threonyl-[protein] = 3-O-(alpha-D-mannosyl)-L-threonyl-[protein] + a di-trans,poly-cis-dolichyl phosphate + H(+) [RHEA:53396]
  a di-trans,poly-cis-dolichyl beta-D-mannosyl phosphate + L-seryl-[protein] = 3-O-(alpha-D-mannosyl)-L-seryl-[protein] + a di-trans,poly-cis-dolichyl phosphate + H(+) [RHEA:17377]
Member. Genes: Pomgnt1 (LOXCUR_R03418, A0A7K7IJ28)
  3-O-(alpha-D-mannosyl)-L-threonyl-[protein] + UDP-N-acetyl-alpha-D-glucosamine = 3-O-(N-acetyl-beta-D-glucosaminyl-(1->2)-alpha-D-mannosyl)-L-threonyl-[protein] + UDP + H(+) [RHEA:54128]
Member. Genes: Fut7 (LOXCUR_R00290, A0A7K7IS81)
  an N-acetyl-alpha-neuraminyl-(2->3)-beta-D-galactosyl-(1->4)-N-acetyl-beta-D-glucosaminyl derivative + GDP-beta-L-fucose = an alpha-Neu5Ac-(2->3)-beta-D-Gal-(1->4)-[alpha-L-Fuc-(1->3)]-beta-D-GlcNAc derivative + GDP + H(+) [RHEA:56076]
Member: 4-galactosyl-N-acetylglucosaminide 3-alpha-L-fucosyltransferase (EC 2.4.1.152). Genes: Fut9 (LOXCUR_R15266, A0A7K7JBV9)
  an N-acetyl-alpha-neuraminyl-(2->3)-beta-D-galactosyl-(1->4)-N-acetyl-beta-D-glucosaminyl derivative + GDP-beta-L-fucose = an alpha-Neu5Ac-(2->3)-beta-D-Gal-(1->4)-[alpha-L-Fuc-(1->3)]-beta-D-GlcNAc derivative + GDP + H(+) [RHEA:56076]
  a beta-D-galactosyl-(1->4)-N-acetyl-beta-D-glucosaminyl derivative + GDP-beta-L-fucose = a beta-D-galactosyl-(1->4)-[alpha-L-fucosyl-(1->3)]-N-acetyl-beta-D-glucosaminyl derivative + GDP + H(+) [RHEA:14257]
  an alpha-Neu5Ac-(2->3)-beta-D-Gal-(1->4)-beta-D-GlcNAc-(1->3)-beta-D-Gal-(1->4)-beta-D-GlcNAc derivative + GDP-beta-L-fucose = an alpha-Neu5Ac-(2->3)-beta-D-Gal-(1->4)-beta-D-GlcNAc-(1->3)-beta-D-Gal-(1->4)-[alpha-L-Fuc-(1->3)]-beta-D-GlcNAc derivative + GDP + H(+) [RHEA:68044]
  a neolactoside nLc4Cer + GDP-beta-L-fucose = a neolactoside III(3)-alpha-Fuc-nLc4Cer + GDP + H(+) [RHEA:48376]
  alpha-D-galactosyl-(1->3)-beta-D-galactosyl-(1->4)-N-acetyl-beta-D-glucosaminyl-(1->3)-beta-D-galactosyl-(1->4)-beta-D-glucosyl-(1<->1')-ceramide + GDP-beta-L-fucose = a neolactoside IV(3)-alpha-Gal,III(3)-alpha-Fuc-nLc4Cer + GDP + H(+) [RHEA:48380]
  beta-D-Gal-(1->4)-beta-D-GlcNAc-(1->3)-beta-D-Gal-(1->4)-D-Glc + GDP-beta-L-fucose = beta-D-Gal-(1->4)-[alpha-L-Fuc-(1->3)]-beta-D-GlcNAc-(1->3)-beta-D-Gal-(1->4)-D-Glc + GDP + H(+) [RHEA:77187]
  alpha-N-glycoloylneuraminosyl-(2->3)-beta-D-galactosyl-(1->4)-N-acetyl-beta-D-glucosaminyl-(1->3)-beta-D-galactosyl-(1->4)-N-acetyl-beta-D-glucosaminyl-(1->3)-beta-D-galactosyl-(1->4)-beta-D-glucosyl-(1<->1')-ceramide + GDP-beta-L-fucose = alpha-N-glycoloylneuraminosyl-(2->3)-beta-D-galactosyl-(1->4)-N-acetyl-beta-D-glucosaminyl-(1->3)-beta-D-galactosyl-(1->4)-[alpha-L-fucosyl-(1->3)]-N-acetyl-beta-D-glucosaminyl-(1->3)-beta-D-galactosyl-(1->4)-beta-D-glucosyl-(1<->1')-ceramide + GDP + H(+) [RHEA:48388]
  an alpha-L-Fuc-(1->2)-beta-D-Gal-(1->4)-beta-D-GlcNAc derivative + GDP-beta-L-fucose = an alpha-L-Fuc-(1->2)-beta-D-Gal-(1->4)-[alpha-L-Fuc-(1->3)]-beta-D-GlcNAc derivative + GDP + H(+) [RHEA:77191]
Member: 4-galactosyl-N-acetylglucosaminide 3-alpha-L-fucosyltransferase (EC 2.4.1.152). Genes: Fut4 (LOXCUR_R15064, A0A7K7J0H8)
  an N-acetyl-alpha-neuraminyl-(2->3)-beta-D-galactosyl-(1->4)-N-acetyl-beta-D-glucosaminyl derivative + GDP-beta-L-fucose = an alpha-Neu5Ac-(2->3)-beta-D-Gal-(1->4)-[alpha-L-Fuc-(1->3)]-beta-D-GlcNAc derivative + GDP + H(+) [RHEA:56076]
  a beta-D-galactosyl-(1->4)-N-acetyl-beta-D-glucosaminyl derivative + GDP-beta-L-fucose = a beta-D-galactosyl-(1->4)-[alpha-L-fucosyl-(1->3)]-N-acetyl-beta-D-glucosaminyl derivative + GDP + H(+) [RHEA:14257]
  an alpha-Neu5Ac-(2->3)-beta-D-Gal-(1->4)-beta-D-GlcNAc-(1->3)-beta-D-Gal-(1->4)-beta-D-GlcNAc derivative + GDP-beta-L-fucose = an alpha-Neu5Ac-(2->3)-beta-D-Gal-(1->4)-beta-D-GlcNAc-(1->3)-beta-D-Gal-(1->4)-[alpha-L-Fuc-(1->3)]-beta-D-GlcNAc derivative + GDP + H(+) [RHEA:68044]
  an alpha-Neu5Ac-(2->3)-beta-D-Gal-(1->4)-beta-D-GlcNAc6S derivative + GDP-beta-L-fucose = an alpha-Neu5Ac-(2->3)-beta-D-Gal-(1->4)-[alpha-L-Fuc-(1->3)]-beta-D-GlcNAc6S derivative + GDP + H(+) [RHEA:62004]
Member. Genes: Uggt1 (LOXCUR_R12554, A0A7K7IYU1)
  N(4)-(alpha-D-Man-(1->2)-alpha-D-Man-(1->2)-alpha-D-Man-(1->3)-[alpha-D-Man-(1->2)-alpha-D-Man-(1->3)-[alpha-D-Man-(1->2)-alpha-D-Man-(1->6)]-alpha-D-Man-(1->6)]-beta-D-Man-(1->4)-beta-D-GlcNAc-(1->4)-beta-D-GlcNAc)-L-asparaginyl-[protein] (N-glucan mannose isomer 9A1,2,3B1,2,3) + UDP-alpha-D-glucose = N(4)-(alpha-D-Glc-(1->3)-alpha-D-Man-(1->2)-alpha-D-Man-(1->2)-alpha-D-Man-(1->3)-[alpha-D-Man-(1->2)-alpha-D-Man-(1->3)-[alpha-D-Man-(1->2)-alpha-D-Man-(1->6)]-alpha-D-Man-(1->6)]-beta-D-Man-(1->4)-beta-D-GlcNAc-(1->4)-beta-D-GlcNAc)-L-asparaginyl-[protein] + UDP + H(+) [RHEA:61304]
Member: peptide-O-fucosyltransferase (EC 2.4.1.221). Genes: Pofut1 (LOXCUR_R00680, A0A7K7IP02), Fut10 (LOXCUR_R08753, A0A7K7JBM8)
  L-seryl-[protein] + GDP-beta-L-fucose = 3-O-(alpha-L-fucosyl)-L-seryl-[protein] + GDP + H(+) [RHEA:63644]
  L-threonyl-[protein] + GDP-beta-L-fucose = 3-O-(alpha-L-fucosyl)-L-threonyl-[protein] + GDP + H(+) [RHEA:70491]
Member: peptide-O-fucosyltransferase (EC 2.4.1.221). Genes: Fut11 (LOXCUR_R04324, A0A7K7IUQ2)
  L-threonyl-[protein] + GDP-beta-L-fucose = 3-O-(alpha-L-fucosyl)-L-threonyl-[protein] + GDP + H(+) [RHEA:70491]
  L-seryl-[protein] + GDP-beta-L-fucose = 3-O-(alpha-L-fucosyl)-L-seryl-[protein] + GDP + H(+) [RHEA:63644]
Member: polyprenal reductase (EC 1.3.1.94); 3-oxo-5alpha-steroid 4-dehydrogenase (NADP(+)) (EC 1.3.1.22). Genes: Srd5a3 (LOXCUR_R12962, A0A7K7IJV5)
  a di-trans,poly-cis-dolichal + NADP(+) = a di-trans,poly-cis-polyprenal + NADPH + H(+) [RHEA:80727]
  17beta-hydroxy-5alpha-androstan-3-one + NADP(+) = testosterone + NADPH + H(+) [RHEA:50820]
  androst-4-ene-3,17-dione + NADPH + H(+) = 5alpha-androstan-3,17-dione + NADP(+) [RHEA:50816]
  a 3-oxo-5alpha-steroid + NADP(+) = a 3-oxo-Delta(4)-steroid + NADPH + H(+) [RHEA:54384]
Other members. Genes: Dad1 (LOXCUR_R01779, A0A7K7I9B7), B4galt3_1 (LOXCUR_R02202, A0A7K7IBL0), Ext1 (LOXCUR_R11306, A0A7K7IDQ0), Ostc (LOXCUR_R12058, A0A7K7IGM4), Pomt2 (LOXCUR_R09731, A0A7K7II69), Dpm3 (LOXCUR_R15270, A0A7K7IKP8), Ddost (LOXCUR_R11636, A0A7K7ILP1), Alg8 (LOXCUR_R09018, A0A7K7ILQ5), Tmtc2 (LOXCUR_R04867, A0A7K7INT5), Galnt1 (LOXCUR_R05449, A0A7K7IQ38), Dpm2 (LOXCUR_R00324, A0A7K7IRL3), Galnt4 (LOXCUR_R15463, A0A7K7IU45), Tmtc3 (LOXCUR_R10967, A0A7K7IUY7), Tusc3 (LOXCUR_R05314, A0A7K7IW04), Galnt9 (LOXCUR_R06272, A0A7K7IX48), Rpn2 (LOXCUR_R13993, A0A7K7J0P9), Galnt13 (LOXCUR_R11737, A0A7K7J2A1), Ogt (LOXCUR_R10427, A0A7K7J4P7), Rpn1 (LOXCUR_R09296, A0A7K7J5P7), Alg9 (LOXCUR_R06045, A0A7K7J6I8), Galnt17 (LOXCUR_R04632, A0A7K7J6K3), Tmtc4 (LOXCUR_R13697, A0A7K7J8J0), Magt1 (LOXCUR_R14048, A0A7K7JAL7)
